N(7)-methylguanine-tRNA biosynthesis in Streptococcus intermedius B196

Class: tRNA modification. Proteins placed by automatic annotation (unreviewed entries).

Member: tRNA (guanine(46)-N(7))-methyltransferase (EC 2.1.1.33). Genes: trmB (SIR_1412, T1ZFP2)
  guanosine(46) in tRNA + S-adenosyl-L-methionine = N(7)-methylguanosine(46) in tRNA + S-adenosyl-L-homocysteine [RHEA:42708]
